Butanoate metabolism in Lactobacillus casei ERR2221303
Subsystem of AGORA2 Lactobacillus casei ERR2221303, a genome-scale metabolic model of Lactobacillus casei ERR2221303, version 2.01. It holds 3 reactions and 3 genes.
Reactions are grouped by the subsystem they have in other AGORA2 strains.

- (S)-2-Acetolactate + H+ -> (R)-Acetoin + CO2 in the cytoplasm. acetolactate decarboxylase (EC 4.1.1.5), encoded by ERR2221303.contigs.RAST.CDS.2902. MetaNetX MNXR79588.
- ATP + Butyrate <-> ADP + Butanoyl phosphate in the cytoplasm. Butyrate kinase, reversible (EC 2.7.2.7), encoded by ERR2221303.contigs.RAST.CDS.2371. MetaNetX MNXR6040.
- H2O + NAD+ + Succinic semialdehyde <-> 2 H+ + NADH + Succinate in the cytoplasm. succinate-semialdehyde dehydrogenase (NAD), reversible (EC 1.2.1.16, 1.2.1.24), encoded by ERR2221303.contigs.RAST.CDS.537. MetaNetX MNXR4909.